Gluconeogenesis in Sphingomonas crocodyli

Class: Carbohydrate biosynthesis. Proteins placed by automatic annotation (unreviewed entries).

Member: phosphoenolpyruvate carboxykinase (GTP) (EC 4.1.1.32). Genes: pckG (EOD43_07135, A0A437M811)
  oxaloacetate + GTP = phosphoenolpyruvate + GDP + CO2 [RHEA:10388]
Member: glucose-6-phosphate isomerase (EC 5.3.1.9). Genes: pgi (EOD43_02020, A0A437M4S6)
  alpha-D-glucose 6-phosphate = beta-D-fructose 6-phosphate [RHEA:11816]
Member: triose-phosphate isomerase (EC 5.3.1.1). Genes: tpiA (EOD43_13495, A0A437MAW8)
  D-glyceraldehyde 3-phosphate = dihydroxyacetone phosphate [RHEA:18585]
